Organism: Zea mays M162W
Source: MaizeGDB_E2P2_M162W E2P2 pathway table (computationally predicted pathway/genome database)

Reaction steps:
1. (2E,6E)-farnesyl diphosphate + 7 3-methylbut-3-en-1-yl diphosphate => all-trans-decaprenyl diphosphate + 7 diphosphate (EC 2.5.1.91)
   no enzyme is linked to this step in the database
2. all-trans-decaprenyl diphosphate + 4-hydroxybenzoate => 3-decaprenyl-4-hydroxybenzoate + diphosphate (EC 2.5.1.39)
   enzyme: 4-hydroxybenzoate polyprenyltransferase, encoded by Zm00033ab202800
3. 3-decaprenyl-4-hydroxybenzoate + dioxygen + NADPH + H+ => 3,4-dihydroxy-5-all-trans-decaprenylbenzoate + H2O + NADP+ (EC 1.14.13)
   no enzyme is linked to this step in the database
4. S-adenosyl-L-methionine + 3,4-dihydroxy-5-all-trans-decaprenylbenzoate => H+ + 3-methoxy-4-hydroxy-5-all-trans-decaprenylbenzoate + S-adenosyl-L-homocysteine (EC 2.1.1.114)
   enzyme: polyprenyldihydroxybenzoate methyltransferase, encoded by Zm00033ab368450, Zm00033ab368480, Zm00033ab368490, Zm00033ab368500, Zm00033ab368510, Zm00033ab368530, Zm00033ab368540, Zm00033ab368570, Zm00033ab368580, Zm00033ab368590, Zm00033ab368730, Zm00033ab368740, Zm00033ab398660
5. H+ + 3-methoxy-4-hydroxy-5-all-trans-decaprenylbenzoate => 6-(all-trans-decaprenyl)-2-methoxy-phenol + CO2 (EC 4.1.1)
   no enzyme is linked to this step in the database
6. 6-(all-trans-decaprenyl)-2-methoxy-phenol + dioxygen + NADPH + H+ => all trans-decaprenyl-2-methoxy-6-1,4-benzoquinol + H2O + NADP+ (EC 1.14.13)
   no enzyme is linked to this step in the database
7. S-adenosyl-L-methionine + all trans-decaprenyl-2-methoxy-6-1,4-benzoquinol => H+ + 6-methoxy-3-methyl-2-all-trans-decaprenyl-1,4-benzoquinol + S-adenosyl-L-homocysteine (EC 2.1.1.201)
   enzyme: 2-methoxy-6-polyprenyl-1,4-benzoquinol methylase, encoded by Zm00033ab240930, Zm00033ab381710, Zm00033ab383680, Zm00033ab421100
8. 6-methoxy-3-methyl-2-all-trans-decaprenyl-1,4-benzoquinol + dioxygen + a reduced two electron carrier => 3-demethylubiquinol-10 + H2O + an oxidized electron carrier (EC 1.14.99.60)
   no enzyme is linked to this step in the database
9. S-adenosyl-L-methionine + 3-demethylubiquinol-10 => H+ + ubiquinol-10 + S-adenosyl-L-homocysteine (EC 2.1.1.64)
   enzyme: 3-demethylubiquinol 3-O-methyltransferase, encoded by Zm00033ab368450, Zm00033ab368480, Zm00033ab368490, Zm00033ab368500, Zm00033ab368510, Zm00033ab368530, Zm00033ab368540, Zm00033ab368570, Zm00033ab368580, Zm00033ab368590, Zm00033ab368730, Zm00033ab368740, Zm00033ab398660

Genes (18): Zm00033ab202800, Zm00033ab368450, Zm00033ab368480, Zm00033ab368490, Zm00033ab368500, Zm00033ab368510, Zm00033ab368530, Zm00033ab368540, Zm00033ab368570, Zm00033ab368580, Zm00033ab368590, Zm00033ab368730, Zm00033ab368740, Zm00033ab398660, Zm00033ab240930, Zm00033ab381710, Zm00033ab383680, Zm00033ab421100

This is the pathway ubiquinol-10 biosynthesis (eukaryotic)

Identifier: PWY-5872
Synonyms: Q10 biosynthesis; ubiquinone-10 biosynthesis (eukaryotic)
Pathway class: Ubiquinol Biosynthesis
Evidence in the reference record: computational

Summary (from the reference record of this pathway):
Summary from MetaCyc: General Background Ubiquinone (also known as coenzyme Q) is an isoprenoid quinone that functions as an electron carrier in membranes. In eukaryotes ubiquinone is found mostly within the inner mitochondrial membrane, where it functions in respiratory electron transport, transferring two electrons from either complex I (NADH dehydrogenase) or complex II (succinate-ubiquinone reductase) to complex III (bc1 complex). The quinone nucleus of ubiquinone is derived directly from 4-hydroxybenzoate, while the isoprenoid subunits of the polyisoprenoid tail are synthesized via the methylerythritol phosphate pathway I, which feeds isoprene units into the Polyprenyl Biosynthesis pathways. The number of isoprenoid subunits in the ubiquinone side chain vary in different species. For example, Saccharomyces cerevisiae has 6 such subunits, Escherichia coli K12 has 8, rat and mouse have 9, and Homo sapiens has 10. The ubiquinones are often named according to the number of carbons in the side chain (e.g. ubi-30) or the number of isoprenoid subunits (e.g. Q-10). Following addition of the polyprenyl tail, the product (4-hydroxy-3-polyprenylbenzoate), is processed in three steps, namely decarboxylation, oxidation, and methylation. The prokaryotic and eukaryotic pathways differ in the order of these steps: in eukaryotes the compound is oxidized and methylated prior to decarboxylation; in prokaryotes the compound is first decarboxylated, followed by oxidation and methylation. The ubiquinone biosynthesis pathway has been elucidated primarily by the use of mutant strains that accumulate pathway intermediates; some of the enzymes in this pathway have not been biochemically characterized. About This Pathway ubiquinone-10 (Q-10) is the main quinone in many eukaryotic organisms, including humans. Lower eukaryotes that were reported to contain Q-10 include the mold Neurospora crassa [PMID 13673033], the fission yeast Schizosaccharomyces pombe [PMID 9133618, 14519123], many species of smut fungi from the genus Ustilago and related species, such as Graphiola phoenicis and Tilletia caries, and fungi belonging to the orders Onygenales and Eurotiales [PMID 10768477]. Higher eukaryotes that are known to synthesize Q-10 include green plants, such as Spinacia oleracea (spinach), Medicago sativa (alfalfa), Solanum tuberosum (potato) and Zea mays (corn) [PMID 13673033], insects, such as the Lepitopteran Sphinx ligustri, the hawk-moth Agrius cingulata and the Cleopteran Coccinella [PMID 13713121], amphibians (such as the bull frog Rana catesbeiana) [PMID 13673033], birds (such as the chicken Gallus gallus) [PMID 13673033], and mammals, including Bos taurus (cow), Ovis aries (sheep), Sus scrofa (pig) and humans [PMID 13673033]. For the biosynthesis of Q-10 in prokaryotes, see ubiquinol-10 biosynthesis (prokaryotic).
